DUMP biosynthesis in Moraxella caprae

Class: Pyrimidine metabolism. Proteins placed by automatic annotation (unreviewed entries).

Sub-pathway: dUMP from dCTP (dUTP route)
Step 1 of 2: dCTP deaminase (EC 3.5.4.13). Genes: dcd (NCTC12877_02157, A0A378R3B8)
  dCTP + H2O + H(+) = dUTP + NH4(+) [RHEA:22680]
Step 2 of 2: dUTP diphosphatase (EC 3.6.1.23). Genes: dut (NCTC12877_01257, A0A378QZ38)
  dUTP + H2O = dUMP + diphosphate + H(+) [RHEA:10248]
